Gluconeogenesis in Neisseria brasiliensis

Class: Carbohydrate biosynthesis. Proteins placed by automatic annotation (unreviewed entries).

Member: pyruvate, water dikinase (EC 2.7.9.2). Genes: ppsA (GJU80_09420, A0A7X2GZ70)
  pyruvate + ATP + H2O = phosphoenolpyruvate + AMP + phosphate + 2 H(+) [RHEA:11364]
Member: glucose-6-phosphate isomerase (EC 5.3.1.9). Genes: pgi (GJU80_04975, A0A5Q3RYB7), pgi (GJU80_09585, A0A7X2GZR1)
  alpha-D-glucose 6-phosphate = beta-D-fructose 6-phosphate [RHEA:11816]
Member: triose-phosphate isomerase (EC 5.3.1.1). Genes: tpiA (GJU80_07445, A0A7X2GYG9)
  D-glyceraldehyde 3-phosphate = dihydroxyacetone phosphate [RHEA:18585]
